ecModel_batch_curated (Yeast-Species-GEMs, ec_Eremothecium_sinecaudum_GEM): Reactions with no subsystem (part 12 of 15)
Organism: Eremothecium sinecaudum
2982 reactions and 502 genes.

2440. 1-phosphatidyl-1D-myo-inositol (1-18:1, 2-16:1) transport, ER membrane-nucleus
   1-phosphatidyl-1D-myo-inositol (1-18:1, 2-16:1) [endoplasmic reticulum membrane] -> 1-phosphatidyl-1D-myo-inositol (1-18:1, 2-16:1) [nucleus]

2441. 1-phosphatidyl-1D-myo-inositol (1-18:1, 2-16:1) transport, ER membrane-nucleus (reversible)
   1-phosphatidyl-1D-myo-inositol (1-18:1, 2-16:1) [nucleus] -> 1-phosphatidyl-1D-myo-inositol (1-18:1, 2-16:1) [endoplasmic reticulum membrane]

2442. 1-phosphatidyl-1D-myo-inositol (1-18:1, 2-16:1) transport, cytoplasm-ER membrane (reversible)
   1-phosphatidyl-1D-myo-inositol (1-18:1, 2-16:1) [endoplasmic reticulum membrane] -> 1-phosphatidyl-1D-myo-inositol (1-18:1, 2-16:1) [cytoplasm]

2443. 1-phosphatidyl-1D-myo-inositol (1-16:0, 2-18:1) transport, cytoplasm-ER membrane
   1-phosphatidyl-1D-myo-inositol (1-16:0, 2-18:1) [cytoplasm] -> 1-phosphatidyl-1D-myo-inositol (1-16:0, 2-18:1) [endoplasmic reticulum membrane]

2444. 1-phosphatidyl-1D-myo-inositol (1-16:0, 2-18:1) transport, ER membrane-Golgi membrane
   1-phosphatidyl-1D-myo-inositol (1-16:0, 2-18:1) [endoplasmic reticulum membrane] -> 1-phosphatidyl-1D-myo-inositol (1-16:0, 2-18:1) [Golgi membrane]

2445. 1-phosphatidyl-1D-myo-inositol (1-16:0, 2-18:1) transport, ER membrane-Golgi membrane (reversible)
   1-phosphatidyl-1D-myo-inositol (1-16:0, 2-18:1) [Golgi membrane] -> 1-phosphatidyl-1D-myo-inositol (1-16:0, 2-18:1) [endoplasmic reticulum membrane]

2446. 1-phosphatidyl-1D-myo-inositol (1-16:0, 2-18:1) transport, ER membrane-vacuolar membrane
   1-phosphatidyl-1D-myo-inositol (1-16:0, 2-18:1) [endoplasmic reticulum membrane] -> 1-phosphatidyl-1D-myo-inositol (1-16:0, 2-18:1) [vacuolar membrane]

2447. 1-phosphatidyl-1D-myo-inositol (1-16:0, 2-18:1) transport, ER membrane-vacuolar membrane (reversible)
   1-phosphatidyl-1D-myo-inositol (1-16:0, 2-18:1) [vacuolar membrane] -> 1-phosphatidyl-1D-myo-inositol (1-16:0, 2-18:1) [endoplasmic reticulum membrane]

2448. 1-phosphatidyl-1D-myo-inositol (1-16:0, 2-18:1) transport, ER membrane-cell envelope
   1-phosphatidyl-1D-myo-inositol (1-16:0, 2-18:1) [endoplasmic reticulum membrane] -> 1-phosphatidyl-1D-myo-inositol (1-16:0, 2-18:1) [cell envelope]

2449. 1-phosphatidyl-1D-myo-inositol (1-16:0, 2-18:1) transport, ER membrane-cell envelope (reversible)
   1-phosphatidyl-1D-myo-inositol (1-16:0, 2-18:1) [cell envelope] -> 1-phosphatidyl-1D-myo-inositol (1-16:0, 2-18:1) [endoplasmic reticulum membrane]

2450. 1-phosphatidyl-1D-myo-inositol (1-16:0, 2-18:1) transport, ER membrane-nucleus
   1-phosphatidyl-1D-myo-inositol (1-16:0, 2-18:1) [endoplasmic reticulum membrane] -> 1-phosphatidyl-1D-myo-inositol (1-16:0, 2-18:1) [nucleus]

2451. 1-phosphatidyl-1D-myo-inositol (1-16:0, 2-18:1) transport, ER membrane-nucleus (reversible)
   1-phosphatidyl-1D-myo-inositol (1-16:0, 2-18:1) [nucleus] -> 1-phosphatidyl-1D-myo-inositol (1-16:0, 2-18:1) [endoplasmic reticulum membrane]

2452. 1-phosphatidyl-1D-myo-inositol (1-16:0, 2-18:1) transport, cytoplasm-ER membrane (reversible)
   1-phosphatidyl-1D-myo-inositol (1-16:0, 2-18:1) [endoplasmic reticulum membrane] -> 1-phosphatidyl-1D-myo-inositol (1-16:0, 2-18:1) [cytoplasm]

2453. 1-phosphatidyl-1D-myo-inositol (1-16:1, 2-18:1) transport, cytoplasm-ER membrane
   1-phosphatidyl-1D-myo-inositol (1-16:1, 2-18:1) [cytoplasm] -> 1-phosphatidyl-1D-myo-inositol (1-16:1, 2-18:1) [endoplasmic reticulum membrane]

2454. 1-phosphatidyl-1D-myo-inositol (1-16:1, 2-18:1) transport, ER membrane-Golgi membrane
   1-phosphatidyl-1D-myo-inositol (1-16:1, 2-18:1) [endoplasmic reticulum membrane] -> 1-phosphatidyl-1D-myo-inositol (1-16:1, 2-18:1) [Golgi membrane]

2455. 1-phosphatidyl-1D-myo-inositol (1-16:1, 2-18:1) transport, ER membrane-Golgi membrane (reversible)
   1-phosphatidyl-1D-myo-inositol (1-16:1, 2-18:1) [Golgi membrane] -> 1-phosphatidyl-1D-myo-inositol (1-16:1, 2-18:1) [endoplasmic reticulum membrane]

2456. 1-phosphatidyl-1D-myo-inositol (1-16:1, 2-18:1) transport, ER membrane-vacuolar membrane
   1-phosphatidyl-1D-myo-inositol (1-16:1, 2-18:1) [endoplasmic reticulum membrane] -> 1-phosphatidyl-1D-myo-inositol (1-16:1, 2-18:1) [vacuolar membrane]

2457. 1-phosphatidyl-1D-myo-inositol (1-16:1, 2-18:1) transport, ER membrane-vacuolar membrane (reversible)
   1-phosphatidyl-1D-myo-inositol (1-16:1, 2-18:1) [vacuolar membrane] -> 1-phosphatidyl-1D-myo-inositol (1-16:1, 2-18:1) [endoplasmic reticulum membrane]

2458. 1-phosphatidyl-1D-myo-inositol (1-16:1, 2-18:1) transport, ER membrane-cell envelope
   1-phosphatidyl-1D-myo-inositol (1-16:1, 2-18:1) [endoplasmic reticulum membrane] -> 1-phosphatidyl-1D-myo-inositol (1-16:1, 2-18:1) [cell envelope]

2459. 1-phosphatidyl-1D-myo-inositol (1-16:1, 2-18:1) transport, ER membrane-cell envelope (reversible)
   1-phosphatidyl-1D-myo-inositol (1-16:1, 2-18:1) [cell envelope] -> 1-phosphatidyl-1D-myo-inositol (1-16:1, 2-18:1) [endoplasmic reticulum membrane]

2460. 1-phosphatidyl-1D-myo-inositol (1-16:1, 2-18:1) transport, ER membrane-nucleus
   1-phosphatidyl-1D-myo-inositol (1-16:1, 2-18:1) [endoplasmic reticulum membrane] -> 1-phosphatidyl-1D-myo-inositol (1-16:1, 2-18:1) [nucleus]

2461. 1-phosphatidyl-1D-myo-inositol (1-16:1, 2-18:1) transport, ER membrane-nucleus (reversible)
   1-phosphatidyl-1D-myo-inositol (1-16:1, 2-18:1) [nucleus] -> 1-phosphatidyl-1D-myo-inositol (1-16:1, 2-18:1) [endoplasmic reticulum membrane]

2462. 1-phosphatidyl-1D-myo-inositol (1-16:1, 2-18:1) transport, cytoplasm-ER membrane (reversible)
   1-phosphatidyl-1D-myo-inositol (1-16:1, 2-18:1) [endoplasmic reticulum membrane] -> 1-phosphatidyl-1D-myo-inositol (1-16:1, 2-18:1) [cytoplasm]

2463. 1-phosphatidyl-1D-myo-inositol (1-18:1, 2-18:1) transport, cytoplasm-ER membrane
   1-phosphatidyl-1D-myo-inositol (1-18:1, 2-18:1) [cytoplasm] -> 1-phosphatidyl-1D-myo-inositol (1-18:1, 2-18:1) [endoplasmic reticulum membrane]

2464. 1-phosphatidyl-1D-myo-inositol (1-18:1, 2-18:1) transport, ER membrane-Golgi membrane
   1-phosphatidyl-1D-myo-inositol (1-18:1, 2-18:1) [endoplasmic reticulum membrane] -> 1-phosphatidyl-1D-myo-inositol (1-18:1, 2-18:1) [Golgi membrane]

2465. 1-phosphatidyl-1D-myo-inositol (1-18:1, 2-18:1) transport, ER membrane-Golgi membrane (reversible)
   1-phosphatidyl-1D-myo-inositol (1-18:1, 2-18:1) [Golgi membrane] -> 1-phosphatidyl-1D-myo-inositol (1-18:1, 2-18:1) [endoplasmic reticulum membrane]

2466. 1-phosphatidyl-1D-myo-inositol (1-18:1, 2-18:1) transport, ER membrane-vacuolar membrane
   1-phosphatidyl-1D-myo-inositol (1-18:1, 2-18:1) [endoplasmic reticulum membrane] -> 1-phosphatidyl-1D-myo-inositol (1-18:1, 2-18:1) [vacuolar membrane]

2467. 1-phosphatidyl-1D-myo-inositol (1-18:1, 2-18:1) transport, ER membrane-vacuolar membrane (reversible)
   1-phosphatidyl-1D-myo-inositol (1-18:1, 2-18:1) [vacuolar membrane] -> 1-phosphatidyl-1D-myo-inositol (1-18:1, 2-18:1) [endoplasmic reticulum membrane]

2468. 1-phosphatidyl-1D-myo-inositol (1-18:1, 2-18:1) transport, ER membrane-cell envelope
   1-phosphatidyl-1D-myo-inositol (1-18:1, 2-18:1) [endoplasmic reticulum membrane] -> 1-phosphatidyl-1D-myo-inositol (1-18:1, 2-18:1) [cell envelope]

2469. 1-phosphatidyl-1D-myo-inositol (1-18:1, 2-18:1) transport, ER membrane-cell envelope (reversible)
   1-phosphatidyl-1D-myo-inositol (1-18:1, 2-18:1) [cell envelope] -> 1-phosphatidyl-1D-myo-inositol (1-18:1, 2-18:1) [endoplasmic reticulum membrane]

2470. 1-phosphatidyl-1D-myo-inositol (1-18:1, 2-18:1) transport, ER membrane-nucleus
   1-phosphatidyl-1D-myo-inositol (1-18:1, 2-18:1) [endoplasmic reticulum membrane] -> 1-phosphatidyl-1D-myo-inositol (1-18:1, 2-18:1) [nucleus]

2471. 1-phosphatidyl-1D-myo-inositol (1-18:1, 2-18:1) transport, ER membrane-nucleus (reversible)
   1-phosphatidyl-1D-myo-inositol (1-18:1, 2-18:1) [nucleus] -> 1-phosphatidyl-1D-myo-inositol (1-18:1, 2-18:1) [endoplasmic reticulum membrane]

2472. 1-phosphatidyl-1D-myo-inositol (1-18:1, 2-18:1) transport, cytoplasm-ER membrane (reversible)
   1-phosphatidyl-1D-myo-inositol (1-18:1, 2-18:1) [endoplasmic reticulum membrane] -> 1-phosphatidyl-1D-myo-inositol (1-18:1, 2-18:1) [cytoplasm]

2473. sn-glycero-3-phosphocholine transport, ER membrane-cytoplasm
   sn-glycero-3-phosphocholine [endoplasmic reticulum membrane] -> sn-glycero-3-phosphocholine [cytoplasm]

2474. sn-glycero-3-phosphocholine transport, ER membrane-cytoplasm (reversible)
   sn-glycero-3-phosphocholine [cytoplasm] -> sn-glycero-3-phosphocholine [endoplasmic reticulum membrane]

2475. 1-phosphatidyl-1D-myo-inositol 4,5-bisphosphate (1-16:0, 2-16:1) transport, cell envelope-cytoplasm
   1-phosphatidyl-1D-myo-inositol 4,5-bisphosphate (1-16:0, 2-16:1) [cell envelope] -> 1-phosphatidyl-1D-myo-inositol 4,5-bisphosphate (1-16:0, 2-16:1) [cytoplasm]

2476. 1-phosphatidyl-1D-myo-inositol 4,5-bisphosphate (1-16:0, 2-16:1) transport, cell envelope-cytoplasm (reversible)
   1-phosphatidyl-1D-myo-inositol 4,5-bisphosphate (1-16:0, 2-16:1) [cytoplasm] -> 1-phosphatidyl-1D-myo-inositol 4,5-bisphosphate (1-16:0, 2-16:1) [cell envelope]

2477. 1-phosphatidyl-1D-myo-inositol 4,5-bisphosphate (1-16:0, 2-16:1) transport, cell envelope-ER membrane
   1-phosphatidyl-1D-myo-inositol 4,5-bisphosphate (1-16:0, 2-16:1) [cell envelope] -> 1-phosphatidyl-1D-myo-inositol 4,5-bisphosphate (1-16:0, 2-16:1) [endoplasmic reticulum membrane]

2478. 1-phosphatidyl-1D-myo-inositol 4,5-bisphosphate (1-16:0, 2-16:1) transport, cell envelope-ER membrane (reversible)
   1-phosphatidyl-1D-myo-inositol 4,5-bisphosphate (1-16:0, 2-16:1) [endoplasmic reticulum membrane] -> 1-phosphatidyl-1D-myo-inositol 4,5-bisphosphate (1-16:0, 2-16:1) [cell envelope]

2479. 1-phosphatidyl-1D-myo-inositol 4,5-bisphosphate (1-16:0, 2-16:1) transport, nucleus-cytoplasm (reversible)
   1-phosphatidyl-1D-myo-inositol 4,5-bisphosphate (1-16:0, 2-16:1) [cytoplasm] -> 1-phosphatidyl-1D-myo-inositol 4,5-bisphosphate (1-16:0, 2-16:1) [nucleus]

2480. 1-phosphatidyl-1D-myo-inositol 4,5-bisphosphate (1-16:0, 2-16:1) transport, nucleus-cytoplasm
   1-phosphatidyl-1D-myo-inositol 4,5-bisphosphate (1-16:0, 2-16:1) [nucleus] -> 1-phosphatidyl-1D-myo-inositol 4,5-bisphosphate (1-16:0, 2-16:1) [cytoplasm]

2481. 1-phosphatidyl-1D-myo-inositol 4,5-bisphosphate (1-16:1, 2-16:1) transport, cell envelope-cytoplasm
   1-phosphatidyl-1D-myo-inositol 4,5-bisphosphate (1-16:1, 2-16:1) [cell envelope] -> 1-phosphatidyl-1D-myo-inositol 4,5-bisphosphate (1-16:1, 2-16:1) [cytoplasm]

2482. 1-phosphatidyl-1D-myo-inositol 4,5-bisphosphate (1-16:1, 2-16:1) transport, cell envelope-cytoplasm (reversible)
   1-phosphatidyl-1D-myo-inositol 4,5-bisphosphate (1-16:1, 2-16:1) [cytoplasm] -> 1-phosphatidyl-1D-myo-inositol 4,5-bisphosphate (1-16:1, 2-16:1) [cell envelope]

2483. 1-phosphatidyl-1D-myo-inositol 4,5-bisphosphate (1-16:1, 2-16:1) transport, cell envelope-ER membrane
   1-phosphatidyl-1D-myo-inositol 4,5-bisphosphate (1-16:1, 2-16:1) [cell envelope] -> 1-phosphatidyl-1D-myo-inositol 4,5-bisphosphate (1-16:1, 2-16:1) [endoplasmic reticulum membrane]

2484. 1-phosphatidyl-1D-myo-inositol 4,5-bisphosphate (1-16:1, 2-16:1) transport, cell envelope-ER membrane (reversible)
   1-phosphatidyl-1D-myo-inositol 4,5-bisphosphate (1-16:1, 2-16:1) [endoplasmic reticulum membrane] -> 1-phosphatidyl-1D-myo-inositol 4,5-bisphosphate (1-16:1, 2-16:1) [cell envelope]

2485. 1-phosphatidyl-1D-myo-inositol 4,5-bisphosphate (1-16:1, 2-16:1) transport, nucleus-cytoplasm (reversible)
   1-phosphatidyl-1D-myo-inositol 4,5-bisphosphate (1-16:1, 2-16:1) [cytoplasm] -> 1-phosphatidyl-1D-myo-inositol 4,5-bisphosphate (1-16:1, 2-16:1) [nucleus]

2486. 1-phosphatidyl-1D-myo-inositol 4,5-bisphosphate (1-16:1, 2-16:1) transport, nucleus-cytoplasm
   1-phosphatidyl-1D-myo-inositol 4,5-bisphosphate (1-16:1, 2-16:1) [nucleus] -> 1-phosphatidyl-1D-myo-inositol 4,5-bisphosphate (1-16:1, 2-16:1) [cytoplasm]

2487. 1-phosphatidyl-1D-myo-inositol 4,5-bisphosphate (1-18:0, 2-16:1) transport, cell envelope-cytoplasm
   1-phosphatidyl-1D-myo-inositol 4,5-bisphosphate (1-18:0, 2-16:1) [cell envelope] -> 1-phosphatidyl-1D-myo-inositol 4,5-bisphosphate (1-18:0, 2-16:1) [cytoplasm]

2488. 1-phosphatidyl-1D-myo-inositol 4,5-bisphosphate (1-18:0, 2-16:1) transport, cell envelope-cytoplasm (reversible)
   1-phosphatidyl-1D-myo-inositol 4,5-bisphosphate (1-18:0, 2-16:1) [cytoplasm] -> 1-phosphatidyl-1D-myo-inositol 4,5-bisphosphate (1-18:0, 2-16:1) [cell envelope]

2489. 1-phosphatidyl-1D-myo-inositol 4,5-bisphosphate (1-18:0, 2-16:1) transport, cell envelope-ER membrane
   1-phosphatidyl-1D-myo-inositol 4,5-bisphosphate (1-18:0, 2-16:1) [cell envelope] -> 1-phosphatidyl-1D-myo-inositol 4,5-bisphosphate (1-18:0, 2-16:1) [endoplasmic reticulum membrane]

2490. 1-phosphatidyl-1D-myo-inositol 4,5-bisphosphate (1-18:0, 2-16:1) transport, cell envelope-ER membrane (reversible)
   1-phosphatidyl-1D-myo-inositol 4,5-bisphosphate (1-18:0, 2-16:1) [endoplasmic reticulum membrane] -> 1-phosphatidyl-1D-myo-inositol 4,5-bisphosphate (1-18:0, 2-16:1) [cell envelope]

2491. 1-phosphatidyl-1D-myo-inositol 4,5-bisphosphate (1-18:0, 2-16:1) transport, nucleus-cytoplasm (reversible)
   1-phosphatidyl-1D-myo-inositol 4,5-bisphosphate (1-18:0, 2-16:1) [cytoplasm] -> 1-phosphatidyl-1D-myo-inositol 4,5-bisphosphate (1-18:0, 2-16:1) [nucleus]

2492. 1-phosphatidyl-1D-myo-inositol 4,5-bisphosphate (1-18:0, 2-16:1) transport, nucleus-cytoplasm
   1-phosphatidyl-1D-myo-inositol 4,5-bisphosphate (1-18:0, 2-16:1) [nucleus] -> 1-phosphatidyl-1D-myo-inositol 4,5-bisphosphate (1-18:0, 2-16:1) [cytoplasm]

2493. 1-phosphatidyl-1D-myo-inositol 4,5-bisphosphate (1-18:1, 2-16:1) transport, cell envelope-cytoplasm
   1-phosphatidyl-1D-myo-inositol 4,5-bisphosphate (1-18:1, 2-16:1) [cell envelope] -> 1-phosphatidyl-1D-myo-inositol 4,5-bisphosphate (1-18:1, 2-16:1) [cytoplasm]

2494. 1-phosphatidyl-1D-myo-inositol 4,5-bisphosphate (1-18:1, 2-16:1) transport, cell envelope-cytoplasm (reversible)
   1-phosphatidyl-1D-myo-inositol 4,5-bisphosphate (1-18:1, 2-16:1) [cytoplasm] -> 1-phosphatidyl-1D-myo-inositol 4,5-bisphosphate (1-18:1, 2-16:1) [cell envelope]

2495. 1-phosphatidyl-1D-myo-inositol 4,5-bisphosphate (1-18:1, 2-16:1) transport, cell envelope-ER membrane
   1-phosphatidyl-1D-myo-inositol 4,5-bisphosphate (1-18:1, 2-16:1) [cell envelope] -> 1-phosphatidyl-1D-myo-inositol 4,5-bisphosphate (1-18:1, 2-16:1) [endoplasmic reticulum membrane]

2496. 1-phosphatidyl-1D-myo-inositol 4,5-bisphosphate (1-18:1, 2-16:1) transport, cell envelope-ER membrane (reversible)
   1-phosphatidyl-1D-myo-inositol 4,5-bisphosphate (1-18:1, 2-16:1) [endoplasmic reticulum membrane] -> 1-phosphatidyl-1D-myo-inositol 4,5-bisphosphate (1-18:1, 2-16:1) [cell envelope]

2497. 1-phosphatidyl-1D-myo-inositol 4,5-bisphosphate (1-18:1, 2-16:1) transport, nucleus-cytoplasm (reversible)
   1-phosphatidyl-1D-myo-inositol 4,5-bisphosphate (1-18:1, 2-16:1) [cytoplasm] -> 1-phosphatidyl-1D-myo-inositol 4,5-bisphosphate (1-18:1, 2-16:1) [nucleus]

2498. 1-phosphatidyl-1D-myo-inositol 4,5-bisphosphate (1-18:1, 2-16:1) transport, nucleus-cytoplasm
   1-phosphatidyl-1D-myo-inositol 4,5-bisphosphate (1-18:1, 2-16:1) [nucleus] -> 1-phosphatidyl-1D-myo-inositol 4,5-bisphosphate (1-18:1, 2-16:1) [cytoplasm]

2499. 1-phosphatidyl-1D-myo-inositol 4,5-bisphosphate (1-16:0, 2-18:1) transport, cell envelope-cytoplasm
   1-phosphatidyl-1D-myo-inositol 4,5-bisphosphate (1-16:0, 2-18:1) [cell envelope] -> 1-phosphatidyl-1D-myo-inositol 4,5-bisphosphate (1-16:0, 2-18:1) [cytoplasm]

2500. 1-phosphatidyl-1D-myo-inositol 4,5-bisphosphate (1-16:0, 2-18:1) transport, cell envelope-cytoplasm (reversible)
   1-phosphatidyl-1D-myo-inositol 4,5-bisphosphate (1-16:0, 2-18:1) [cytoplasm] -> 1-phosphatidyl-1D-myo-inositol 4,5-bisphosphate (1-16:0, 2-18:1) [cell envelope]

2501. 1-phosphatidyl-1D-myo-inositol 4,5-bisphosphate (1-16:0, 2-18:1) transport, cell envelope-ER membrane
   1-phosphatidyl-1D-myo-inositol 4,5-bisphosphate (1-16:0, 2-18:1) [cell envelope] -> 1-phosphatidyl-1D-myo-inositol 4,5-bisphosphate (1-16:0, 2-18:1) [endoplasmic reticulum membrane]

2502. 1-phosphatidyl-1D-myo-inositol 4,5-bisphosphate (1-16:0, 2-18:1) transport, cell envelope-ER membrane (reversible)
   1-phosphatidyl-1D-myo-inositol 4,5-bisphosphate (1-16:0, 2-18:1) [endoplasmic reticulum membrane] -> 1-phosphatidyl-1D-myo-inositol 4,5-bisphosphate (1-16:0, 2-18:1) [cell envelope]

2503. 1-phosphatidyl-1D-myo-inositol 4,5-bisphosphate (1-16:0, 2-18:1) transport, nucleus-cytoplasm (reversible)
   1-phosphatidyl-1D-myo-inositol 4,5-bisphosphate (1-16:0, 2-18:1) [cytoplasm] -> 1-phosphatidyl-1D-myo-inositol 4,5-bisphosphate (1-16:0, 2-18:1) [nucleus]

2504. 1-phosphatidyl-1D-myo-inositol 4,5-bisphosphate (1-16:0, 2-18:1) transport, nucleus-cytoplasm
   1-phosphatidyl-1D-myo-inositol 4,5-bisphosphate (1-16:0, 2-18:1) [nucleus] -> 1-phosphatidyl-1D-myo-inositol 4,5-bisphosphate (1-16:0, 2-18:1) [cytoplasm]

2505. 1-phosphatidyl-1D-myo-inositol 4,5-bisphosphate (1-16:1, 2-18:1) transport, cell envelope-cytoplasm
   1-phosphatidyl-1D-myo-inositol 4,5-bisphosphate (1-16:1, 2-18:1) [cell envelope] -> 1-phosphatidyl-1D-myo-inositol 4,5-bisphosphate (1-16:1, 2-18:1) [cytoplasm]

2506. 1-phosphatidyl-1D-myo-inositol 4,5-bisphosphate (1-16:1, 2-18:1) transport, cell envelope-cytoplasm (reversible)
   1-phosphatidyl-1D-myo-inositol 4,5-bisphosphate (1-16:1, 2-18:1) [cytoplasm] -> 1-phosphatidyl-1D-myo-inositol 4,5-bisphosphate (1-16:1, 2-18:1) [cell envelope]

2507. 1-phosphatidyl-1D-myo-inositol 4,5-bisphosphate (1-16:1, 2-18:1) transport, cell envelope-ER membrane
   1-phosphatidyl-1D-myo-inositol 4,5-bisphosphate (1-16:1, 2-18:1) [cell envelope] -> 1-phosphatidyl-1D-myo-inositol 4,5-bisphosphate (1-16:1, 2-18:1) [endoplasmic reticulum membrane]

2508. 1-phosphatidyl-1D-myo-inositol 4,5-bisphosphate (1-16:1, 2-18:1) transport, cell envelope-ER membrane (reversible)
   1-phosphatidyl-1D-myo-inositol 4,5-bisphosphate (1-16:1, 2-18:1) [endoplasmic reticulum membrane] -> 1-phosphatidyl-1D-myo-inositol 4,5-bisphosphate (1-16:1, 2-18:1) [cell envelope]

2509. 1-phosphatidyl-1D-myo-inositol 4,5-bisphosphate (1-16:1, 2-18:1) transport, nucleus-cytoplasm (reversible)
   1-phosphatidyl-1D-myo-inositol 4,5-bisphosphate (1-16:1, 2-18:1) [cytoplasm] -> 1-phosphatidyl-1D-myo-inositol 4,5-bisphosphate (1-16:1, 2-18:1) [nucleus]

2510. 1-phosphatidyl-1D-myo-inositol 4,5-bisphosphate (1-16:1, 2-18:1) transport, nucleus-cytoplasm
   1-phosphatidyl-1D-myo-inositol 4,5-bisphosphate (1-16:1, 2-18:1) [nucleus] -> 1-phosphatidyl-1D-myo-inositol 4,5-bisphosphate (1-16:1, 2-18:1) [cytoplasm]

2511. 1-phosphatidyl-1D-myo-inositol 4,5-bisphosphate (1-18:0, 2-18:1) transport, cell envelope-cytoplasm
   1-phosphatidyl-1D-myo-inositol 4,5-bisphosphate (1-18:0, 2-18:1) [cell envelope] -> 1-phosphatidyl-1D-myo-inositol 4,5-bisphosphate (1-18:0, 2-18:1) [cytoplasm]

2512. 1-phosphatidyl-1D-myo-inositol 4,5-bisphosphate (1-18:0, 2-18:1) transport, cell envelope-cytoplasm (reversible)
   1-phosphatidyl-1D-myo-inositol 4,5-bisphosphate (1-18:0, 2-18:1) [cytoplasm] -> 1-phosphatidyl-1D-myo-inositol 4,5-bisphosphate (1-18:0, 2-18:1) [cell envelope]

2513. 1-phosphatidyl-1D-myo-inositol 4,5-bisphosphate (1-18:0, 2-18:1) transport, cell envelope-ER membrane
   1-phosphatidyl-1D-myo-inositol 4,5-bisphosphate (1-18:0, 2-18:1) [cell envelope] -> 1-phosphatidyl-1D-myo-inositol 4,5-bisphosphate (1-18:0, 2-18:1) [endoplasmic reticulum membrane]

2514. 1-phosphatidyl-1D-myo-inositol 4,5-bisphosphate (1-18:0, 2-18:1) transport, cell envelope-ER membrane (reversible)
   1-phosphatidyl-1D-myo-inositol 4,5-bisphosphate (1-18:0, 2-18:1) [endoplasmic reticulum membrane] -> 1-phosphatidyl-1D-myo-inositol 4,5-bisphosphate (1-18:0, 2-18:1) [cell envelope]

2515. 1-phosphatidyl-1D-myo-inositol 4,5-bisphosphate (1-18:0, 2-18:1) transport, nucleus-cytoplasm (reversible)
   1-phosphatidyl-1D-myo-inositol 4,5-bisphosphate (1-18:0, 2-18:1) [cytoplasm] -> 1-phosphatidyl-1D-myo-inositol 4,5-bisphosphate (1-18:0, 2-18:1) [nucleus]

2516. 1-phosphatidyl-1D-myo-inositol 4,5-bisphosphate (1-18:0, 2-18:1) transport, nucleus-cytoplasm
   1-phosphatidyl-1D-myo-inositol 4,5-bisphosphate (1-18:0, 2-18:1) [nucleus] -> 1-phosphatidyl-1D-myo-inositol 4,5-bisphosphate (1-18:0, 2-18:1) [cytoplasm]

2517. 1-phosphatidyl-1D-myo-inositol 4,5-bisphosphate (1-18:1, 2-18:1) transport, cell envelope-cytoplasm
   1-phosphatidyl-1D-myo-inositol 4,5-bisphosphate (1-18:1, 2-18:1) [cell envelope] -> 1-phosphatidyl-1D-myo-inositol 4,5-bisphosphate (1-18:1, 2-18:1) [cytoplasm]

2518. 1-phosphatidyl-1D-myo-inositol 4,5-bisphosphate (1-18:1, 2-18:1) transport, cell envelope-cytoplasm (reversible)
   1-phosphatidyl-1D-myo-inositol 4,5-bisphosphate (1-18:1, 2-18:1) [cytoplasm] -> 1-phosphatidyl-1D-myo-inositol 4,5-bisphosphate (1-18:1, 2-18:1) [cell envelope]

2519. 1-phosphatidyl-1D-myo-inositol 4,5-bisphosphate (1-18:1, 2-18:1) transport, cell envelope-ER membrane
   1-phosphatidyl-1D-myo-inositol 4,5-bisphosphate (1-18:1, 2-18:1) [cell envelope] -> 1-phosphatidyl-1D-myo-inositol 4,5-bisphosphate (1-18:1, 2-18:1) [endoplasmic reticulum membrane]

2520. 1-phosphatidyl-1D-myo-inositol 4,5-bisphosphate (1-18:1, 2-18:1) transport, cell envelope-ER membrane (reversible)
   1-phosphatidyl-1D-myo-inositol 4,5-bisphosphate (1-18:1, 2-18:1) [endoplasmic reticulum membrane] -> 1-phosphatidyl-1D-myo-inositol 4,5-bisphosphate (1-18:1, 2-18:1) [cell envelope]

2521. 1-phosphatidyl-1D-myo-inositol 4,5-bisphosphate (1-18:1, 2-18:1) transport, nucleus-cytoplasm (reversible)
   1-phosphatidyl-1D-myo-inositol 4,5-bisphosphate (1-18:1, 2-18:1) [cytoplasm] -> 1-phosphatidyl-1D-myo-inositol 4,5-bisphosphate (1-18:1, 2-18:1) [nucleus]

2522. 1-phosphatidyl-1D-myo-inositol 4,5-bisphosphate (1-18:1, 2-18:1) transport, nucleus-cytoplasm
   1-phosphatidyl-1D-myo-inositol 4,5-bisphosphate (1-18:1, 2-18:1) [nucleus] -> 1-phosphatidyl-1D-myo-inositol 4,5-bisphosphate (1-18:1, 2-18:1) [cytoplasm]

2523. 1-phosphatidyl-1D-myo-inositol 4-phosphate (1-16:0, 2-16:1) transport, cell envelope-cytoplasm
   1-phosphatidyl-1D-myo-inositol 4-phosphate (1-16:0, 2-16:1) [cell envelope] -> 1-phosphatidyl-1D-myo-inositol 4-phosphate (1-16:0, 2-16:1) [cytoplasm]

2524. 1-phosphatidyl-1D-myo-inositol 4-phosphate (1-16:0, 2-16:1) transport, cell envelope-cytoplasm (reversible)
   1-phosphatidyl-1D-myo-inositol 4-phosphate (1-16:0, 2-16:1) [cytoplasm] -> 1-phosphatidyl-1D-myo-inositol 4-phosphate (1-16:0, 2-16:1) [cell envelope]

2525. 1-phosphatidyl-1D-myo-inositol 4-phosphate (1-16:0, 2-16:1) transport, cell envelope-ER membrane
   1-phosphatidyl-1D-myo-inositol 4-phosphate (1-16:0, 2-16:1) [cell envelope] -> 1-phosphatidyl-1D-myo-inositol 4-phosphate (1-16:0, 2-16:1) [endoplasmic reticulum membrane]

2526. 1-phosphatidyl-1D-myo-inositol 4-phosphate (1-16:0, 2-16:1) transport, cell envelope-ER membrane (reversible)
   1-phosphatidyl-1D-myo-inositol 4-phosphate (1-16:0, 2-16:1) [endoplasmic reticulum membrane] -> 1-phosphatidyl-1D-myo-inositol 4-phosphate (1-16:0, 2-16:1) [cell envelope]

2527. 1-phosphatidyl-1D-myo-inositol 4-phosphate (1-16:1, 2-16:1) transport, cell envelope-cytoplasm
   1-phosphatidyl-1D-myo-inositol 4-phosphate (1-16:1, 2-16:1) [cell envelope] -> 1-phosphatidyl-1D-myo-inositol 4-phosphate (1-16:1, 2-16:1) [cytoplasm]

2528. 1-phosphatidyl-1D-myo-inositol 4-phosphate (1-16:1, 2-16:1) transport, cell envelope-cytoplasm (reversible)
   1-phosphatidyl-1D-myo-inositol 4-phosphate (1-16:1, 2-16:1) [cytoplasm] -> 1-phosphatidyl-1D-myo-inositol 4-phosphate (1-16:1, 2-16:1) [cell envelope]

2529. 1-phosphatidyl-1D-myo-inositol 4-phosphate (1-16:1, 2-16:1) transport, cell envelope-ER membrane
   1-phosphatidyl-1D-myo-inositol 4-phosphate (1-16:1, 2-16:1) [cell envelope] -> 1-phosphatidyl-1D-myo-inositol 4-phosphate (1-16:1, 2-16:1) [endoplasmic reticulum membrane]

2530. 1-phosphatidyl-1D-myo-inositol 4-phosphate (1-16:1, 2-16:1) transport, cell envelope-ER membrane (reversible)
   1-phosphatidyl-1D-myo-inositol 4-phosphate (1-16:1, 2-16:1) [endoplasmic reticulum membrane] -> 1-phosphatidyl-1D-myo-inositol 4-phosphate (1-16:1, 2-16:1) [cell envelope]

2531. 1-phosphatidyl-1D-myo-inositol 4-phosphate (1-18:0, 2-16:1) transport, cell envelope-cytoplasm
   1-phosphatidyl-1D-myo-inositol 4-phosphate (1-18:0, 2-16:1) [cell envelope] -> 1-phosphatidyl-1D-myo-inositol 4-phosphate (1-18:0, 2-16:1) [cytoplasm]

2532. 1-phosphatidyl-1D-myo-inositol 4-phosphate (1-18:0, 2-16:1) transport, cell envelope-cytoplasm (reversible)
   1-phosphatidyl-1D-myo-inositol 4-phosphate (1-18:0, 2-16:1) [cytoplasm] -> 1-phosphatidyl-1D-myo-inositol 4-phosphate (1-18:0, 2-16:1) [cell envelope]

2533. 1-phosphatidyl-1D-myo-inositol 4-phosphate (1-18:0, 2-16:1) transport, cell envelope-ER membrane
   1-phosphatidyl-1D-myo-inositol 4-phosphate (1-18:0, 2-16:1) [cell envelope] -> 1-phosphatidyl-1D-myo-inositol 4-phosphate (1-18:0, 2-16:1) [endoplasmic reticulum membrane]

2534. 1-phosphatidyl-1D-myo-inositol 4-phosphate (1-18:0, 2-16:1) transport, cell envelope-ER membrane (reversible)
   1-phosphatidyl-1D-myo-inositol 4-phosphate (1-18:0, 2-16:1) [endoplasmic reticulum membrane] -> 1-phosphatidyl-1D-myo-inositol 4-phosphate (1-18:0, 2-16:1) [cell envelope]

2535. 1-phosphatidyl-1D-myo-inositol 4-phosphate (1-18:1, 2-16:1) transport, cell envelope-cytoplasm
   1-phosphatidyl-1D-myo-inositol 4-phosphate (1-18:1, 2-16:1) [cell envelope] -> 1-phosphatidyl-1D-myo-inositol 4-phosphate (1-18:1, 2-16:1) [cytoplasm]

2536. 1-phosphatidyl-1D-myo-inositol 4-phosphate (1-18:1, 2-16:1) transport, cell envelope-cytoplasm (reversible)
   1-phosphatidyl-1D-myo-inositol 4-phosphate (1-18:1, 2-16:1) [cytoplasm] -> 1-phosphatidyl-1D-myo-inositol 4-phosphate (1-18:1, 2-16:1) [cell envelope]

2537. 1-phosphatidyl-1D-myo-inositol 4-phosphate (1-18:1, 2-16:1) transport, cell envelope-ER membrane
   1-phosphatidyl-1D-myo-inositol 4-phosphate (1-18:1, 2-16:1) [cell envelope] -> 1-phosphatidyl-1D-myo-inositol 4-phosphate (1-18:1, 2-16:1) [endoplasmic reticulum membrane]

2538. 1-phosphatidyl-1D-myo-inositol 4-phosphate (1-18:1, 2-16:1) transport, cell envelope-ER membrane (reversible)
   1-phosphatidyl-1D-myo-inositol 4-phosphate (1-18:1, 2-16:1) [endoplasmic reticulum membrane] -> 1-phosphatidyl-1D-myo-inositol 4-phosphate (1-18:1, 2-16:1) [cell envelope]

2539. 1-phosphatidyl-1D-myo-inositol 4-phosphate (1-16:0, 2-18:1) transport, cell envelope-cytoplasm
   1-phosphatidyl-1D-myo-inositol 4-phosphate (1-16:0, 2-18:1) [cell envelope] -> 1-phosphatidyl-1D-myo-inositol 4-phosphate (1-16:0, 2-18:1) [cytoplasm]

2540. 1-phosphatidyl-1D-myo-inositol 4-phosphate (1-16:0, 2-18:1) transport, cell envelope-cytoplasm (reversible)
   1-phosphatidyl-1D-myo-inositol 4-phosphate (1-16:0, 2-18:1) [cytoplasm] -> 1-phosphatidyl-1D-myo-inositol 4-phosphate (1-16:0, 2-18:1) [cell envelope]

2541. 1-phosphatidyl-1D-myo-inositol 4-phosphate (1-16:0, 2-18:1) transport, cell envelope-ER membrane
   1-phosphatidyl-1D-myo-inositol 4-phosphate (1-16:0, 2-18:1) [cell envelope] -> 1-phosphatidyl-1D-myo-inositol 4-phosphate (1-16:0, 2-18:1) [endoplasmic reticulum membrane]

2542. 1-phosphatidyl-1D-myo-inositol 4-phosphate (1-16:0, 2-18:1) transport, cell envelope-ER membrane (reversible)
   1-phosphatidyl-1D-myo-inositol 4-phosphate (1-16:0, 2-18:1) [endoplasmic reticulum membrane] -> 1-phosphatidyl-1D-myo-inositol 4-phosphate (1-16:0, 2-18:1) [cell envelope]

2543. 1-phosphatidyl-1D-myo-inositol 4-phosphate (1-16:1, 2-18:1) transport, cell envelope-cytoplasm
   1-phosphatidyl-1D-myo-inositol 4-phosphate (1-16:1, 2-18:1) [cell envelope] -> 1-phosphatidyl-1D-myo-inositol 4-phosphate (1-16:1, 2-18:1) [cytoplasm]

2544. 1-phosphatidyl-1D-myo-inositol 4-phosphate (1-16:1, 2-18:1) transport, cell envelope-cytoplasm (reversible)
   1-phosphatidyl-1D-myo-inositol 4-phosphate (1-16:1, 2-18:1) [cytoplasm] -> 1-phosphatidyl-1D-myo-inositol 4-phosphate (1-16:1, 2-18:1) [cell envelope]

2545. 1-phosphatidyl-1D-myo-inositol 4-phosphate (1-16:1, 2-18:1) transport, cell envelope-ER membrane
   1-phosphatidyl-1D-myo-inositol 4-phosphate (1-16:1, 2-18:1) [cell envelope] -> 1-phosphatidyl-1D-myo-inositol 4-phosphate (1-16:1, 2-18:1) [endoplasmic reticulum membrane]

2546. 1-phosphatidyl-1D-myo-inositol 4-phosphate (1-16:1, 2-18:1) transport, cell envelope-ER membrane (reversible)
   1-phosphatidyl-1D-myo-inositol 4-phosphate (1-16:1, 2-18:1) [endoplasmic reticulum membrane] -> 1-phosphatidyl-1D-myo-inositol 4-phosphate (1-16:1, 2-18:1) [cell envelope]

2547. 1-phosphatidyl-1D-myo-inositol 4-phosphate (1-18:0, 2-18:1) transport, cell envelope-cytoplasm
   1-phosphatidyl-1D-myo-inositol 4-phosphate (1-18:0, 2-18:1) [cell envelope] -> 1-phosphatidyl-1D-myo-inositol 4-phosphate (1-18:0, 2-18:1) [cytoplasm]

2548. 1-phosphatidyl-1D-myo-inositol 4-phosphate (1-18:0, 2-18:1) transport, cell envelope-cytoplasm (reversible)
   1-phosphatidyl-1D-myo-inositol 4-phosphate (1-18:0, 2-18:1) [cytoplasm] -> 1-phosphatidyl-1D-myo-inositol 4-phosphate (1-18:0, 2-18:1) [cell envelope]

2549. 1-phosphatidyl-1D-myo-inositol 4-phosphate (1-18:0, 2-18:1) transport, cell envelope-ER membrane
   1-phosphatidyl-1D-myo-inositol 4-phosphate (1-18:0, 2-18:1) [cell envelope] -> 1-phosphatidyl-1D-myo-inositol 4-phosphate (1-18:0, 2-18:1) [endoplasmic reticulum membrane]

2550. 1-phosphatidyl-1D-myo-inositol 4-phosphate (1-18:0, 2-18:1) transport, cell envelope-ER membrane (reversible)
   1-phosphatidyl-1D-myo-inositol 4-phosphate (1-18:0, 2-18:1) [endoplasmic reticulum membrane] -> 1-phosphatidyl-1D-myo-inositol 4-phosphate (1-18:0, 2-18:1) [cell envelope]

2551. 1-phosphatidyl-1D-myo-inositol 4-phosphate (1-18:1, 2-18:1) transport, cell envelope-cytoplasm
   1-phosphatidyl-1D-myo-inositol 4-phosphate (1-18:1, 2-18:1) [cell envelope] -> 1-phosphatidyl-1D-myo-inositol 4-phosphate (1-18:1, 2-18:1) [cytoplasm]

2552. 1-phosphatidyl-1D-myo-inositol 4-phosphate (1-18:1, 2-18:1) transport, cell envelope-cytoplasm (reversible)
   1-phosphatidyl-1D-myo-inositol 4-phosphate (1-18:1, 2-18:1) [cytoplasm] -> 1-phosphatidyl-1D-myo-inositol 4-phosphate (1-18:1, 2-18:1) [cell envelope]

2553. 1-phosphatidyl-1D-myo-inositol 4-phosphate (1-18:1, 2-18:1) transport, cell envelope-ER membrane
   1-phosphatidyl-1D-myo-inositol 4-phosphate (1-18:1, 2-18:1) [cell envelope] -> 1-phosphatidyl-1D-myo-inositol 4-phosphate (1-18:1, 2-18:1) [endoplasmic reticulum membrane]

2554. 1-phosphatidyl-1D-myo-inositol 4-phosphate (1-18:1, 2-18:1) transport, cell envelope-ER membrane (reversible)
   1-phosphatidyl-1D-myo-inositol 4-phosphate (1-18:1, 2-18:1) [endoplasmic reticulum membrane] -> 1-phosphatidyl-1D-myo-inositol 4-phosphate (1-18:1, 2-18:1) [cell envelope]

2555. 1-phosphatidyl-1D-myo-inositol 3,5-bisphosphate (1-16:0, 2-16:1) transport, vacuolar membrane-cytoplasm
   1-phosphatidyl-1D-myo-inositol 3,5-bisphosphate (1-16:0, 2-16:1) [vacuolar membrane] -> 1-phosphatidyl-1D-myo-inositol 3,5-bisphosphate (1-16:0, 2-16:1) [cytoplasm]

2556. 1-phosphatidyl-1D-myo-inositol 3,5-bisphosphate (1-16:0, 2-16:1) transport, vacuolar membrane-cytoplasm (reversible)
   1-phosphatidyl-1D-myo-inositol 3,5-bisphosphate (1-16:0, 2-16:1) [cytoplasm] -> 1-phosphatidyl-1D-myo-inositol 3,5-bisphosphate (1-16:0, 2-16:1) [vacuolar membrane]

2557. 1-phosphatidyl-1D-myo-inositol 3,5-bisphosphate (1-16:0, 2-16:1) transport, vacuolar membrane-cell envelope
   1-phosphatidyl-1D-myo-inositol 3,5-bisphosphate (1-16:0, 2-16:1) [vacuolar membrane] -> 1-phosphatidyl-1D-myo-inositol 3,5-bisphosphate (1-16:0, 2-16:1) [cell envelope]

2558. 1-phosphatidyl-1D-myo-inositol 3,5-bisphosphate (1-16:0, 2-16:1) transport, vacuolar membrane-cell envelope (reversible)
   1-phosphatidyl-1D-myo-inositol 3,5-bisphosphate (1-16:0, 2-16:1) [cell envelope] -> 1-phosphatidyl-1D-myo-inositol 3,5-bisphosphate (1-16:0, 2-16:1) [vacuolar membrane]

2559. 1-phosphatidyl-1D-myo-inositol 3,5-bisphosphate (1-16:1, 2-16:1) transport, vacuolar membrane-cytoplasm
   1-phosphatidyl-1D-myo-inositol 3,5-bisphosphate (1-16:1, 2-16:1) [vacuolar membrane] -> 1-phosphatidyl-1D-myo-inositol 3,5-bisphosphate (1-16:1, 2-16:1) [cytoplasm]

2560. 1-phosphatidyl-1D-myo-inositol 3,5-bisphosphate (1-16:1, 2-16:1) transport, vacuolar membrane-cytoplasm (reversible)
   1-phosphatidyl-1D-myo-inositol 3,5-bisphosphate (1-16:1, 2-16:1) [cytoplasm] -> 1-phosphatidyl-1D-myo-inositol 3,5-bisphosphate (1-16:1, 2-16:1) [vacuolar membrane]

2561. 1-phosphatidyl-1D-myo-inositol 3,5-bisphosphate (1-16:1, 2-16:1) transport, vacuolar membrane-cell envelope
   1-phosphatidyl-1D-myo-inositol 3,5-bisphosphate (1-16:1, 2-16:1) [vacuolar membrane] -> 1-phosphatidyl-1D-myo-inositol 3,5-bisphosphate (1-16:1, 2-16:1) [cell envelope]

2562. 1-phosphatidyl-1D-myo-inositol 3,5-bisphosphate (1-16:1, 2-16:1) transport, vacuolar membrane-cell envelope (reversible)
   1-phosphatidyl-1D-myo-inositol 3,5-bisphosphate (1-16:1, 2-16:1) [cell envelope] -> 1-phosphatidyl-1D-myo-inositol 3,5-bisphosphate (1-16:1, 2-16:1) [vacuolar membrane]

2563. 1-phosphatidyl-1D-myo-inositol 3,5-bisphosphate (1-18:0, 2-16:1) transport, vacuolar membrane-cytoplasm
   1-phosphatidyl-1D-myo-inositol 3,5-bisphosphate (1-18:0, 2-16:1) [vacuolar membrane] -> 1-phosphatidyl-1D-myo-inositol 3,5-bisphosphate (1-18:0, 2-16:1) [cytoplasm]

2564. 1-phosphatidyl-1D-myo-inositol 3,5-bisphosphate (1-18:0, 2-16:1) transport, vacuolar membrane-cytoplasm (reversible)
   1-phosphatidyl-1D-myo-inositol 3,5-bisphosphate (1-18:0, 2-16:1) [cytoplasm] -> 1-phosphatidyl-1D-myo-inositol 3,5-bisphosphate (1-18:0, 2-16:1) [vacuolar membrane]

2565. 1-phosphatidyl-1D-myo-inositol 3,5-bisphosphate (1-18:0, 2-16:1) transport, vacuolar membrane-cell envelope
   1-phosphatidyl-1D-myo-inositol 3,5-bisphosphate (1-18:0, 2-16:1) [vacuolar membrane] -> 1-phosphatidyl-1D-myo-inositol 3,5-bisphosphate (1-18:0, 2-16:1) [cell envelope]

2566. 1-phosphatidyl-1D-myo-inositol 3,5-bisphosphate (1-18:0, 2-16:1) transport, vacuolar membrane-cell envelope (reversible)
   1-phosphatidyl-1D-myo-inositol 3,5-bisphosphate (1-18:0, 2-16:1) [cell envelope] -> 1-phosphatidyl-1D-myo-inositol 3,5-bisphosphate (1-18:0, 2-16:1) [vacuolar membrane]

2567. 1-phosphatidyl-1D-myo-inositol 3,5-bisphosphate (1-18:1, 2-16:1) transport, vacuolar membrane-cytoplasm
   1-phosphatidyl-1D-myo-inositol 3,5-bisphosphate (1-18:1, 2-16:1) [vacuolar membrane] -> 1-phosphatidyl-1D-myo-inositol 3,5-bisphosphate (1-18:1, 2-16:1) [cytoplasm]

2568. 1-phosphatidyl-1D-myo-inositol 3,5-bisphosphate (1-18:1, 2-16:1) transport, vacuolar membrane-cytoplasm (reversible)
   1-phosphatidyl-1D-myo-inositol 3,5-bisphosphate (1-18:1, 2-16:1) [cytoplasm] -> 1-phosphatidyl-1D-myo-inositol 3,5-bisphosphate (1-18:1, 2-16:1) [vacuolar membrane]

2569. 1-phosphatidyl-1D-myo-inositol 3,5-bisphosphate (1-18:1, 2-16:1) transport, vacuolar membrane-cell envelope
   1-phosphatidyl-1D-myo-inositol 3,5-bisphosphate (1-18:1, 2-16:1) [vacuolar membrane] -> 1-phosphatidyl-1D-myo-inositol 3,5-bisphosphate (1-18:1, 2-16:1) [cell envelope]

2570. 1-phosphatidyl-1D-myo-inositol 3,5-bisphosphate (1-18:1, 2-16:1) transport, vacuolar membrane-cell envelope (reversible)
   1-phosphatidyl-1D-myo-inositol 3,5-bisphosphate (1-18:1, 2-16:1) [cell envelope] -> 1-phosphatidyl-1D-myo-inositol 3,5-bisphosphate (1-18:1, 2-16:1) [vacuolar membrane]

2571. 1-phosphatidyl-1D-myo-inositol 3,5-bisphosphate (1-16:0, 2-18:1) transport, vacuolar membrane-cytoplasm
   1-phosphatidyl-1D-myo-inositol 3,5-bisphosphate (1-16:0, 2-18:1) [vacuolar membrane] -> 1-phosphatidyl-1D-myo-inositol 3,5-bisphosphate (1-16:0, 2-18:1) [cytoplasm]

2572. 1-phosphatidyl-1D-myo-inositol 3,5-bisphosphate (1-16:0, 2-18:1) transport, vacuolar membrane-cytoplasm (reversible)
   1-phosphatidyl-1D-myo-inositol 3,5-bisphosphate (1-16:0, 2-18:1) [cytoplasm] -> 1-phosphatidyl-1D-myo-inositol 3,5-bisphosphate (1-16:0, 2-18:1) [vacuolar membrane]

2573. 1-phosphatidyl-1D-myo-inositol 3,5-bisphosphate (1-16:0, 2-18:1) transport, vacuolar membrane-cell envelope
   1-phosphatidyl-1D-myo-inositol 3,5-bisphosphate (1-16:0, 2-18:1) [vacuolar membrane] -> 1-phosphatidyl-1D-myo-inositol 3,5-bisphosphate (1-16:0, 2-18:1) [cell envelope]

2574. 1-phosphatidyl-1D-myo-inositol 3,5-bisphosphate (1-16:0, 2-18:1) transport, vacuolar membrane-cell envelope (reversible)
   1-phosphatidyl-1D-myo-inositol 3,5-bisphosphate (1-16:0, 2-18:1) [cell envelope] -> 1-phosphatidyl-1D-myo-inositol 3,5-bisphosphate (1-16:0, 2-18:1) [vacuolar membrane]

2575. 1-phosphatidyl-1D-myo-inositol 3,5-bisphosphate (1-16:1, 2-18:1) transport, vacuolar membrane-cytoplasm
   1-phosphatidyl-1D-myo-inositol 3,5-bisphosphate (1-16:1, 2-18:1) [vacuolar membrane] -> 1-phosphatidyl-1D-myo-inositol 3,5-bisphosphate (1-16:1, 2-18:1) [cytoplasm]

2576. 1-phosphatidyl-1D-myo-inositol 3,5-bisphosphate (1-16:1, 2-18:1) transport, vacuolar membrane-cytoplasm (reversible)
   1-phosphatidyl-1D-myo-inositol 3,5-bisphosphate (1-16:1, 2-18:1) [cytoplasm] -> 1-phosphatidyl-1D-myo-inositol 3,5-bisphosphate (1-16:1, 2-18:1) [vacuolar membrane]

2577. 1-phosphatidyl-1D-myo-inositol 3,5-bisphosphate (1-16:1, 2-18:1) transport, vacuolar membrane-cell envelope
   1-phosphatidyl-1D-myo-inositol 3,5-bisphosphate (1-16:1, 2-18:1) [vacuolar membrane] -> 1-phosphatidyl-1D-myo-inositol 3,5-bisphosphate (1-16:1, 2-18:1) [cell envelope]

2578. 1-phosphatidyl-1D-myo-inositol 3,5-bisphosphate (1-16:1, 2-18:1) transport, vacuolar membrane-cell envelope (reversible)
   1-phosphatidyl-1D-myo-inositol 3,5-bisphosphate (1-16:1, 2-18:1) [cell envelope] -> 1-phosphatidyl-1D-myo-inositol 3,5-bisphosphate (1-16:1, 2-18:1) [vacuolar membrane]

2579. 1-phosphatidyl-1D-myo-inositol 3,5-bisphosphate (1-18:0, 2-18:1) transport, vacuolar membrane-cytoplasm
   1-phosphatidyl-1D-myo-inositol 3,5-bisphosphate (1-18:0, 2-18:1) [vacuolar membrane] -> 1-phosphatidyl-1D-myo-inositol 3,5-bisphosphate (1-18:0, 2-18:1) [cytoplasm]